Organism: Actinopolyspora biskrensis. Proteins placed by automatic annotation (unreviewed entries).

Sub-pathway: D-ribose 5-phosphate from beta-D-ribopyranose
Step 2 of 2: ribokinase (EC 2.7.1.15). Genes: rbsK (FHR84_000938, A0A852YQW4), rbsK (FHR84_001100, A0A852Z2D1), rbsK (FHR84_003236, A0A852ZB95)
  D-ribose + ATP = D-ribose 5-phosphate + ADP + H(+) [RHEA:13697]

Pathway: D-ribose degradation (carbohydrate metabolism) in Actinopolyspora biskrensis.
